DUMP biosynthesis in Aquabacterium commune

Class: Pyrimidine metabolism. Proteins placed by automatic annotation (unreviewed entries).

Sub-pathway: dUMP from dCTP (dUTP route)
Step 1 of 2: dCTP deaminase (EC 3.5.4.13). Genes: dcd (EV672_106178, A0A4R6R8T0)
  dCTP + H2O + H(+) = dUTP + NH4(+) [RHEA:22680]
Step 2 of 2: dUTP diphosphatase (EC 3.6.1.23). Genes: dut (EV672_10142, A0A4R6RMK3)
  dUTP + H2O = dUMP + diphosphate + H(+) [RHEA:10248]
